# Protein homeostasis > ubiquitin-proteasome system > ubiquitin-fold protein conjugation > ubiquitin conjugation (ubiquitylation) > polyubiquitination

Organism: Chenopodium quinoa
Source: MapMan bin assignment (PLAZA 5.0)

Protein homeostasis > ubiquitin-proteasome system > ubiquitin-fold protein conjugation > ubiquitin conjugation (ubiquitylation) > polyubiquitination > Ubc13-Uev1 conjugating E2 complex (9):
AUR62015059, AUR62027818, LOC110688148, AUR62020249, AUR62013127, AUR62009600, LOC110688451, AUR62009599, LOC110701894

Protein homeostasis > ubiquitin-proteasome system > ubiquitin-fold protein conjugation > ubiquitin conjugation (ubiquitylation) > polyubiquitination > ligating E3 protein (RGLG) (6):
- AUR62028434
- LOC110701271 (E3 ubiquitin-protein ligase RGLG3-like)
- LOC110709863 (E3 ubiquitin-protein ligase RGLG2-like)
- LOC110712603 (E3 ubiquitin-protein ligase RGLG5-like)
- LOC110735307 (E3 ubiquitin-protein ligase RGLG2-like)
- LOC110736608 (E3 ubiquitin-protein ligase RGLG3-like)

Identifier: 19.2.2.1.5
Parent bin: Protein homeostasis > ubiquitin-proteasome system > ubiquitin-fold protein conjugation > ubiquitin conjugation (ubiquitylation)
Child terms with annotated genes: Protein homeostasis > ubiquitin-proteasome system > ubiquitin-fold protein conjugation > ubiquitin conjugation (ubiquitylation) > polyubiquitination > Ubc13-Uev1 conjugating E2 complex (9); Protein homeostasis > ubiquitin-proteasome system > ubiquitin-fold protein conjugation > ubiquitin conjugation (ubiquitylation) > polyubiquitination > ligating E3 protein (RGLG) (6)
